1,6-anhydro-N-acetylmuramate degradation in Kingella negevensis

Class: Amino-sugar metabolism. Proteins placed by automatic annotation (unreviewed entries).

Member: anhydro-N-acetylmuramic acid kinase (EC 2.7.1.170). Genes: anmK (KEBURONENSIS_00751, A0A238HE18)
  1,6-anhydro-N-acetyl-beta-muramate + ATP + H2O = N-acetyl-D-muramate 6-phosphate + ADP + H(+) [RHEA:24952]
